# Pterospermum kingtungense isolate czs-leaf (part 1 of 3)

Carbohydrate-active enzymes of this genome, by CAZy family (locus or protein name [GenBank protein]).
Taxonomy ID: 1686260
Lineage: cellular organisms; Eukaryota; Viridiplantae; Streptophyta; Streptophytina; Embryophyta; Tracheophyta; Euphyllophyta; Spermatophyta; Magnoliopsida; Mesangiospermae; eudicotyledons; Gunneridae; Pentapetalae; rosids; malvids; Malvales; Malvaceae; Dombeyoideae; Pterospermum
Glycoside Hydrolases (GH) in 589 proteins; GlycosylTransferases (GT) in 878 proteins; Polysaccharide Lyases (PL) in 41 proteins; Carbohydrate Esterases (CE) in 83 proteins; Auxiliary Activitys (AA) in 111 proteins; Carbohydrate-Binding Modules (CBM) in 196 proteins

GH1 (38): PTKIN_Ptkin14bG0108400 [XVF78173.1]; PTKIN_Ptkin05aG0100900 (fragment) [XVF53459.1]; PTKIN_Ptkin17bG0149400 [XVF85832.1]; PTKIN_Ptkin04bG0106900 [XVF50509.1]; PTKIN_Ptkin11bG0080600 [XVF69418.1]; PTKIN_Ptkin04bG0030900 [XVF49662.1]; PTKIN_Ptkin17bG0149200 [XVF85829.1]; PTKIN_Ptkin11bG0080700 (fragment) [XVF69420.1]; PTKIN_Ptkin03bG0087200 (fragment) [XVF47161.1]; PTKIN_Ptkin12aG0040200 [XVF71472.1]; PTKIN_Ptkin08bG0143700 (fragment) [XVF61605.1]; PTKIN_Ptkin14bG0108500 [XVF78174.1]; PTKIN_Ptkin15bG0191200 [XVF81879.1]; PTKIN_Ptkin12aG0040500 [XVF71475.1]; PTKIN_Ptkin03bG0087100 (fragment) [XVF47160.1]; PTKIN_Ptkin14bG0066800 [XVF77681.1]; PTKIN_Ptkin02bG0022100 [XVF43207.1]; PTKIN_Ptkin04bG0031000 [XVF49663.1]; PTKIN_Ptkin18bG0141300 [XVF87696.1]; PTKIN_Ptkin12aG0040100 (fragment) [XVF71471.1]; PTKIN_Ptkin18bG0106900 (fragment) [XVF87289.1]; PTKIN_Ptkin03bG0087500 (fragment) [XVF47163.1]; PTKIN_Ptkin08bG0142000 [XVF61588.1]; PTKIN_Ptkin18bG0141200 [XVF87695.1]; PTKIN_Ptkin17bG0149300 [XVF85830.1]; PTKIN_Ptkin01aG0103200 (fragment) [XVF40308.1]; PTKIN_Ptkin14bG0108300 [XVF78172.1]; PTKIN_Ptkin15bG0085400 (fragment) [XVF80584.1]; PTKIN_Ptkin05aG0101000 [XVF53460.1]; PTKIN_Ptkin05aG0198500 (fragment) [XVF54652.1]; PTKIN_Ptkin09bG0004600 [XVF62400.1]; PTKIN_Ptkin06aG0116000 [XVF56382.1]; PTKIN_Ptkin03bG0087400 (fragment) [XVF47162.1]; PTKIN_Ptkin15bG0085300 (fragment) [XVF80583.1]; PTKIN_Ptkin01aG0277600 [XVF41408.1]; PTKIN_Ptkin12aG0135200 [XVF72620.1]; PTKIN_Ptkin03bG0087600 (fragment) [XVF47164.1]; PTKIN_Ptkin18bG0141400 [XVF87697.1]
GH2 (3): PTKIN_Ptkin06aG0205900 [XVF57444.1]; PTKIN_Ptkin01aG0320300 [XVF41931.1]; PTKIN_Ptkin01aG0254100 [XVF41110.1]
GH3 (30): PTKIN_Ptkin09bG0192100 [XVF64751.1]; PTKIN_Ptkin12aG0143200 [XVF72724.1]; PTKIN_Ptkin09bG0012500 [XVF62495.1]; PTKIN_Ptkin15bG0038300 [XVF80037.1]; PTKIN_Ptkin16aG0066000 (fragment) [XVF82655.1]; PTKIN_Ptkin03bG0078500 [XVF47056.1]; PTKIN_Ptkin15bG0092700 [XVF80668.1]; PTKIN_Ptkin15bG0038500 [XVF80039.1]; PTKIN_Ptkin16aG0066100 (fragment) [XVF82657.1]; PTKIN_Ptkin03bG0047600 [XVF46686.1]; PTKIN_Ptkin01aG0148800 [XVF40841.1]; PTKIN_Ptkin06aG0153900 (fragment) [XVF56857.1]; PTKIN_Ptkin01aG0374500 [XVF42573.1]; PTKIN_Ptkin11bG0071000 [XVF69315.1]; PTKIN_Ptkin01aG0147900 [XVF40830.1]; PTKIN_Ptkin09bG0190500 (fragment) [XVF64728.1]; PTKIN_Ptkin09bG0191900 [XVF64749.1]; PTKIN_Ptkin03bG0047700 [XVF46687.1]; PTKIN_Ptkin11bG0071100 [XVF69316.1]; PTKIN_Ptkin03bG0078600 [XVF47057.1]; PTKIN_Ptkin02bG0147000 [XVF44722.1]; PTKIN_Ptkin08bG0131000 [XVF61458.1]; PTKIN_Ptkin09bG0192000 [XVF64750.1]; PTKIN_Ptkin10aG0056300 [XVF66676.1]; PTKIN_Ptkin06aG0154000 [XVF56859.1]; PTKIN_Ptkin02bG0169400 [XVF44988.1]; PTKIN_Ptkin09bG0190600 (fragment) [XVF64729.1]; PTKIN_Ptkin10aG0098700 [XVF67166.1]; PTKIN_Ptkin01aG0374400 [XVF42572.1]; PTKIN_Ptkin09bG0190800 (fragment) [XVF64731.1]
GH5 (14): PTKIN_Ptkin07bG0294000 [XVF59666.1]; PTKIN_Ptkin09bG0293100 [XVF65964.1]; PTKIN_Ptkin02bG0074500 [XVF43863.1]; PTKIN_Ptkin17bG0002300 [XVF84146.1]; PTKIN_Ptkin01aG0038300 [XVF39483.1]; PTKIN_Ptkin10aG0068900 [XVF66826.1]; PTKIN_Ptkin02bG0106900 [XVF44270.1]; PTKIN_Ptkin09bG0117000 [XVF63817.1]; PTKIN_Ptkin08bG0149200 [XVF61671.1]; PTKIN_Ptkin12aG0156000 [XVF72880.1]; PTKIN_Ptkin18bG0152900 [XVF87838.1]; PTKIN_Ptkin13bG0009100 [XVF73776.1]; PTKIN_Ptkin08bG0187200 [XVF62067.1]; PTKIN_Ptkin01aG0038400 [XVF39484.1]
GH9 (26): PTKIN_Ptkin05aG0079100 [XVF53173.1]; PTKIN_Ptkin10aG0083800 (fragment) [XVF66985.1]; PTKIN_Ptkin10aG0151800 [XVF67814.1]; PTKIN_Ptkin13bG0017400 [XVF73896.1]; PTKIN_Ptkin13bG0151200 [XVF74960.1]; PTKIN_Ptkin09bG0108100 [XVF63711.1]; PTKIN_Ptkin15bG0087700 (fragment) [XVF80613.1]; PTKIN_Ptkin01aG0010100 [XVF39121.1]; PTKIN_Ptkin04bG0004000 (fragment) [XVF49343.1]; PTKIN_Ptkin01aG0149000 [XVF40843.1]; PTKIN_Ptkin11bG0186900 [XVF70739.1]; PTKIN_Ptkin01aG0275200 [XVF41372.1]; PTKIN_Ptkin15bG0166700 [XVF81583.1]; PTKIN_Ptkin12aG0138000 [XVF72662.1]; PTKIN_Ptkin17bG0115900 [XVF85410.1]; PTKIN_Ptkin19aG0097200 [XVF89014.1]; PTKIN_Ptkin02bG0200800 [XVF45374.1]; PTKIN_Ptkin02bG0051600 [XVF43588.1]; PTKIN_Ptkin04bG0183400 [XVF51413.1]; PTKIN_Ptkin03bG0215600 [XVF48768.1]; PTKIN_Ptkin07bG0102400 [XVF58889.1]; PTKIN_Ptkin04bG0003900 (fragment) [XVF49342.1]; PTKIN_Ptkin12aG0141300 [XVF72700.1]; PTKIN_Ptkin07bG0301700 [XVF59759.1]; PTKIN_Ptkin15bG0087800 (fragment) [XVF80614.1]; PTKIN_Ptkin04bG0165500 [XVF51201.1]
GH9+CBM49 (4): PTKIN_Ptkin02bG0133000 [XVF44543.1]; PTKIN_Ptkin04bG0176400 [XVF51332.1]; PTKIN_Ptkin02bG0132900 [XVF44542.1]; PTKIN_Ptkin05aG0069200 [XVF53060.1]
GH10 (2): PTKIN_Ptkin10aG0159600 [XVF67904.1]; PTKIN_Ptkin02bG0168600 [XVF44982.1]
GH13 (9): PTKIN_Ptkin09bG0136300 (fragment) [XVF64056.1]; PTKIN_Ptkin09bG0136200 [XVF64054.1]; PTKIN_Ptkin09bG0098800 [XVF63589.1]; PTKIN_Ptkin14bG0038800 [XVF77385.1]; PTKIN_Ptkin13bG0020600 [XVF73933.1]; PTKIN_Ptkin08bG0067000 [XVF60669.1]; PTKIN_Ptkin09bG0136100 [XVF64053.1]; PTKIN_Ptkin09bG0136400 (fragment) [XVF64057.1]; PTKIN_Ptkin06aG0118500 (fragment) [XVF56411.1]
GH14 (16): PTKIN_Ptkin10aG0081200 [XVF66953.1]; PTKIN_Ptkin15bG0040700 [XVF80065.1]; PTKIN_Ptkin06aG0127200 [XVF56512.1]; PTKIN_Ptkin09bG0033500 [XVF62751.1]; PTKIN_Ptkin19aG0136300 [XVF89521.1]; PTKIN_Ptkin05aG0018900 [XVF52447.1]; PTKIN_Ptkin12aG0181600 [XVF73194.1]; PTKIN_Ptkin04bG0243700 (fragment) [XVF52173.1]; PTKIN_Ptkin18bG0037400 (fragment) [XVF86407.1]; PTKIN_Ptkin11bG0198300 [XVF70886.1]; PTKIN_Ptkin12aG0181700 (fragment) [XVF73196.1]; PTKIN_Ptkin12aG0182700 (fragment) [XVF73208.1]; PTKIN_Ptkin09bG0026600 [XVF62664.1]; PTKIN_Ptkin10aG0029800 [XVF66363.1]; PTKIN_Ptkin04bG0220400 [XVF51887.1]; PTKIN_Ptkin10aG0023100 [XVF66288.1]
GH16 (43): PTKIN_Ptkin03bG0244400 [XVF49140.1]; PTKIN_Ptkin15bG0137700 (fragment) [XVF81209.1]; PTKIN_Ptkin08bG0128500 [XVF61428.1]; PTKIN_Ptkin09bG0243000 [XVF65370.1]; PTKIN_Ptkin11bG0008300 [XVF68509.1]; PTKIN_Ptkin01aG0095600 [XVF40234.1]; PTKIN_Ptkin11bG0129900 [XVF70043.1]; PTKIN_Ptkin11bG0074400 [XVF69350.1]; PTKIN_Ptkin11bG0129300 [XVF70038.1]; PTKIN_Ptkin13bG0261900 [XVF76379.1]; PTKIN_Ptkin09bG0027400 [XVF62675.1]; PTKIN_Ptkin19aG0062700 (fragment) [XVF88585.1]; PTKIN_Ptkin08bG0087100 [XVF60925.1]; PTKIN_Ptkin02bG0127300 [XVF44490.1]; PTKIN_Ptkin05aG0007400 [XVF52296.1]; PTKIN_Ptkin12aG0189400 [XVF73286.1]; PTKIN_Ptkin17bG0126400 [XVF85552.1]; PTKIN_Ptkin03bG0013000 [XVF46254.1]; PTKIN_Ptkin11bG0129500 [XVF70040.1]; PTKIN_Ptkin13bG0118400 [XVF74543.1]; PTKIN_Ptkin11bG0129100 [XVF70036.1]; PTKIN_Ptkin11bG0129800 [XVF70042.1]; PTKIN_Ptkin11bG0130000 [XVF70044.1]; PTKIN_Ptkin12aG0163000 [XVF72966.1]; PTKIN_Ptkin01aG0095700 [XVF40235.1]; PTKIN_Ptkin15bG0033000 [XVF79971.1]; PTKIN_Ptkin18bG0140000 [XVF87680.1]; PTKIN_Ptkin02bG0041700 [XVF43461.1]; PTKIN_Ptkin17bG0079600 [XVF84944.1]; PTKIN_Ptkin02bG0087200 (fragment) [XVF44027.1]; PTKIN_Ptkin03bG0080900 [XVF47086.1]; PTKIN_Ptkin02bG0087100 (fragment) [XVF44026.1]; PTKIN_Ptkin03bG0133600 [XVF47720.1]; PTKIN_Ptkin07bG0255700 [XVF59194.1]; PTKIN_Ptkin04bG0233600 [XVF52044.1]; PTKIN_Ptkin15bG0137600 (fragment) [XVF81208.1]; PTKIN_Ptkin10aG0182900 [XVF68174.1]; PTKIN_Ptkin11bG0130100 [XVF70045.1]; PTKIN_Ptkin15bG0137400 (fragment) [XVF81206.1]; PTKIN_Ptkin07bG0073900 (fragment) [XVF58536.1]; PTKIN_Ptkin07bG0074000 (fragment) [XVF58537.1]; PTKIN_Ptkin17bG0044700 [XVF84536.1]; PTKIN_Ptkin06aG0043100 [XVF55527.1]
GH17 (37): PTKIN_Ptkin17bG0082900 (fragment) [XVF84988.1]; PTKIN_Ptkin09bG0010800 [XVF62473.1]; PTKIN_Ptkin09bG0185300 [XVF64655.1]; PTKIN_Ptkin13bG0005700 [XVF73721.1]; PTKIN_Ptkin09bG0011200 (fragment) [XVF62479.1]; PTKIN_Ptkin01aG0086900 [XVF40136.1]; PTKIN_Ptkin03bG0161300 [XVF48070.1]; PTKIN_Ptkin04bG0164200 [XVF51185.1]; PTKIN_Ptkin03bG0101700 [XVF47345.1]; PTKIN_Ptkin06aG0101100 (fragment) [XVF56222.1]; PTKIN_Ptkin05aG0010200 [XVF52332.1]; PTKIN_Ptkin03bG0066700 [XVF46915.1]; PTKIN_Ptkin11bG0092700 (fragment) [XVF69581.1]; PTKIN_Ptkin04bG0151100 [XVF51034.1]; PTKIN_Ptkin16aG0527200 [XVF83859.1]; PTKIN_Ptkin19aG0044400 (fragment) [XVF88357.1]; PTKIN_Ptkin01aG0272600 [XVF41345.1]; PTKIN_Ptkin13bG0136100 [XVF74741.1]; PTKIN_Ptkin06aG0100000 [XVF56214.1]; PTKIN_Ptkin17bG0082800 (fragment) [XVF84987.1]; PTKIN_Ptkin06aG0100600 [XVF56220.1]; PTKIN_Ptkin06aG0165200 (fragment) [XVF56977.1]; PTKIN_Ptkin10aG0056100 [XVF66675.1]; PTKIN_Ptkin10aG0010500 [XVF66132.1]; PTKIN_Ptkin06aG0100200 [XVF56216.1]; PTKIN_Ptkin18bG0041500 (fragment) [XVF86453.1]; PTKIN_Ptkin16aG0527100 [XVF83858.1]; PTKIN_Ptkin09bG0185400 [XVF64656.1]; PTKIN_Ptkin16aG0510400 [XVF83684.1]; PTKIN_Ptkin18bG0096800 [XVF87161.1]; PTKIN_Ptkin19aG0055000 (fragment) [XVF88484.1]; PTKIN_Ptkin11bG0060200 (fragment) [XVF69185.1]; PTKIN_Ptkin06aG0099900 (fragment) [XVF56213.1]; PTKIN_Ptkin09bG0010700 [XVF62472.1]; PTKIN_Ptkin18bG0041400 (fragment) [XVF86452.1]; PTKIN_Ptkin09bG0185500 [XVF64657.1]; PTKIN_Ptkin06aG0165300 [XVF56978.1]
GH17+CBM43 (31): PTKIN_Ptkin19aG0028400 [XVF88164.1]; PTKIN_Ptkin03bG0008300 [XVF46199.1]; PTKIN_Ptkin03bG0240500 [XVF49088.1]; PTKIN_Ptkin02bG0191800 [XVF45267.1]; PTKIN_Ptkin01aG0301600 (fragment) [XVF41707.1]; PTKIN_Ptkin13bG0032400 [XVF74080.1]; PTKIN_Ptkin15bG0165000 [XVF81570.1]; PTKIN_Ptkin09bG0121500 [XVF63879.1]; PTKIN_Ptkin15bG0140600 [XVF81249.1]; PTKIN_Ptkin12aG0111200 [XVF72314.1]; PTKIN_Ptkin11bG0110000 [XVF69793.1]; PTKIN_Ptkin03bG0165000 [XVF48113.1]; PTKIN_Ptkin01aG0332800 [XVF42097.1]; PTKIN_Ptkin05aG0093200 [XVF53360.1]; PTKIN_Ptkin17bG0046100 [XVF84550.1]; PTKIN_Ptkin03bG0218200 [XVF48808.1]; PTKIN_Ptkin06aG0195800 [XVF57321.1]; PTKIN_Ptkin02bG0051200 [XVF43583.1]; PTKIN_Ptkin17bG0116700 [XVF85419.1]; PTKIN_Ptkin03bG0147800 [XVF47909.1]; PTKIN_Ptkin11bG0187100 [XVF70741.1]; PTKIN_Ptkin10aG0143800 [XVF67711.1]; PTKIN_Ptkin08bG0082000 [XVF60861.1]; PTKIN_Ptkin14bG0037800 [XVF77373.1]; PTKIN_Ptkin19aG0067600 [XVF88646.1]; PTKIN_Ptkin19aG0094900 [XVF88981.1]; PTKIN_Ptkin01aG0136700 [XVF40710.1]; PTKIN_Ptkin11bG0112500 [XVF69832.1]; PTKIN_Ptkin07bG0075700 [XVF58559.1]; PTKIN_Ptkin03bG0252300 [XVF49235.1]; PTKIN_Ptkin13bG0180600 [XVF75344.1]
GH18 (29): PTKIN_Ptkin15bG0048600 (fragment) [XVF80162.1]; PTKIN_Ptkin03bG0192200 [XVF48464.1]; PTKIN_Ptkin03bG0191200 [XVF48454.1]; PTKIN_Ptkin16aG0063400 [XVF82616.1]; PTKIN_Ptkin12aG0174500 [XVF73104.1]; PTKIN_Ptkin15bG0047700 (fragment) [XVF80152.1]; PTKIN_Ptkin03bG0191900 [XVF48461.1]; PTKIN_Ptkin11bG0056800 [XVF69139.1]; PTKIN_Ptkin12aG0174600 [XVF73105.1]; PTKIN_Ptkin05aG0102400 [XVF53478.1]; PTKIN_Ptkin15bG0096900 [XVF80709.1]; PTKIN_Ptkin03bG0192400 [XVF48466.1]; PTKIN_Ptkin14bG0131600 [XVF78425.1]; PTKIN_Ptkin14bG0131800 (fragment) [XVF78427.1]; PTKIN_Ptkin11bG0018900 [XVF68656.1]; PTKIN_Ptkin11bG0018700 [XVF68654.1]; PTKIN_Ptkin03bG0178700 (fragment) [XVF48292.1]; PTKIN_Ptkin03bG0191700 [XVF48459.1]; PTKIN_Ptkin08bG0028700 [XVF60238.1]; PTKIN_Ptkin03bG0026300 [XVF46432.1]; PTKIN_Ptkin03bG0191500 (fragment) [XVF48457.1]; PTKIN_Ptkin14bG0132100 [XVF78430.1]; PTKIN_Ptkin11bG0019100 [XVF68658.1]; PTKIN_Ptkin03bG0191800 [XVF48460.1]; PTKIN_Ptkin03bG0192000 [XVF48462.1]; PTKIN_Ptkin04bG0142600 (fragment) [XVF50923.1]; PTKIN_Ptkin08bG0093200 [XVF61003.1]; PTKIN_Ptkin15bG0047600 [XVF80151.1]; PTKIN_Ptkin03bG0192300 [XVF48465.1]
GH18+GH18 (1): PTKIN_Ptkin03bG0192100 (fragment) [XVF48463.1]
GH19 (11): PTKIN_Ptkin15bG0066000 [XVF80386.1]; PTKIN_Ptkin17bG0027200 (fragment) [XVF84318.1]; PTKIN_Ptkin15bG0150800 [XVF81385.1]; PTKIN_Ptkin18bG0015800 [XVF86127.1]; PTKIN_Ptkin17bG0027300 (fragment) [XVF84319.1]; PTKIN_Ptkin08bG0158800 [XVF61792.1]; PTKIN_Ptkin09bG0274100 [XVF65739.1]; PTKIN_Ptkin09bG0012300 [XVF62492.1]; PTKIN_Ptkin12aG0153600 [XVF72847.1]; PTKIN_Ptkin10aG0011800 [XVF66148.1]; PTKIN_Ptkin08bG0204000 [XVF62270.1]
GH20 (4): PTKIN_Ptkin01aG0148500 (fragment) [XVF40838.1]; PTKIN_Ptkin06aG0162400 [XVF56952.1]; PTKIN_Ptkin01aG0371400 [XVF42535.1]; PTKIN_Ptkin13bG0186800 [XVF75413.1]
GH27 (10): PTKIN_Ptkin02bG0140000 [XVF44638.1]; PTKIN_Ptkin02bG0140100 [XVF44639.1]; PTKIN_Ptkin04bG0090100 [XVF50349.1]; PTKIN_Ptkin01aG0263400 [XVF41224.1]; PTKIN_Ptkin18bG0128100 [XVF87535.1]; PTKIN_Ptkin17bG0089000 (fragment) [XVF85071.1]; PTKIN_Ptkin02bG0139100 [XVF44627.1]; PTKIN_Ptkin17bG0088900 (fragment) [XVF85070.1]; PTKIN_Ptkin10aG0091300 [XVF67071.1]; PTKIN_Ptkin02bG0076500 [XVF43882.1]
GH28 (65): PTKIN_Ptkin03bG0222400 [XVF48861.1]; PTKIN_Ptkin16aG0052700 [XVF82487.1]; PTKIN_Ptkin02bG0084100 [XVF43987.1]; PTKIN_Ptkin15bG0099000 [XVF80736.1]; PTKIN_Ptkin15bG0004600 [XVF79630.1]; PTKIN_Ptkin10aG0003200 [XVF66056.1]; PTKIN_Ptkin17bG0085300 [XVF85024.1]; PTKIN_Ptkin08bG0050100 (fragment) [XVF60475.1]; PTKIN_Ptkin15bG0160700 [XVF81506.1]; PTKIN_Ptkin11bG0189300 [XVF70775.1]; PTKIN_Ptkin16aG0029300 [XVF82238.1]; PTKIN_Ptkin03bG0185600 (fragment) [XVF48380.1]; PTKIN_Ptkin16aG0031400 [XVF82260.1]; PTKIN_Ptkin16aG0029500 [XVF82240.1]; PTKIN_Ptkin04bG0176700 [XVF51336.1]; PTKIN_Ptkin15bG0044900 [XVF80117.1]; PTKIN_Ptkin18bG0043200 [XVF86474.1]; PTKIN_Ptkin16aG0029700 [XVF82242.1]; PTKIN_Ptkin06aG0092200 [XVF56129.1]; PTKIN_Ptkin15bG0066600 (fragment) [XVF80389.1]; PTKIN_Ptkin12aG0177600 [XVF73137.1]; PTKIN_Ptkin16aG0031600 (fragment) [XVF82262.1]; PTKIN_Ptkin14bG0209600 [XVF79290.1]; PTKIN_Ptkin01aG0302700 [XVF41721.1]; PTKIN_Ptkin16aG0029400 [XVF82239.1]; PTKIN_Ptkin05aG0059900 [XVF52961.1]; PTKIN_Ptkin08bG0095000 [XVF61024.1]; PTKIN_Ptkin02bG0143700 [XVF44681.1]; PTKIN_Ptkin13bG0215700 [XVF75795.1]; PTKIN_Ptkin09bG0003300 [XVF62381.1]; PTKIN_Ptkin09bG0222200 [XVF65132.1]; PTKIN_Ptkin13bG0306200 [XVF76921.1]; PTKIN_Ptkin15bG0160500 [XVF81504.1]; PTKIN_Ptkin19aG0089800 [XVF88921.1]; PTKIN_Ptkin05aG0068800 [XVF53054.1]; PTKIN_Ptkin04bG0138900 [XVF50876.1]; PTKIN_Ptkin08bG0032100 [XVF60276.1]; PTKIN_Ptkin13bG0134400 (fragment) [XVF74721.1]; PTKIN_Ptkin03bG0164200 [XVF48098.1]; PTKIN_Ptkin13bG0134300 (fragment) [XVF74720.1]; PTKIN_Ptkin02bG0084000 [XVF43986.1]; PTKIN_Ptkin15bG0161000 [XVF81509.1]; PTKIN_Ptkin10aG0014900 [XVF66184.1]; PTKIN_Ptkin06aG0087300 [XVF56067.1]; PTKIN_Ptkin16aG0029600 [XVF82241.1]; PTKIN_Ptkin18bG0044600 [XVF86488.1]; PTKIN_Ptkin17bG0083800 [XVF84998.1]; PTKIN_Ptkin12aG0153300 [XVF72844.1]; PTKIN_Ptkin09bG0016400 [XVF62543.1]; PTKIN_Ptkin18bG0141000 [XVF87693.1]; PTKIN_Ptkin17bG0083900 [XVF85000.1]; PTKIN_Ptkin13bG0306300 [XVF76922.1]; PTKIN_Ptkin16aG0052600 (fragment) [XVF82486.1]; PTKIN_Ptkin16aG0053100 (fragment) [XVF82491.1]; PTKIN_Ptkin09bG0014800 [XVF62519.1]; PTKIN_Ptkin16aG0053500 (fragment) [XVF82494.1]; PTKIN_Ptkin15bG0160900 [XVF81508.1]; PTKIN_Ptkin16aG0031200 [XVF82258.1]; PTKIN_Ptkin11bG0189200 [XVF70774.1]; PTKIN_Ptkin15bG0160600 [XVF81505.1]; PTKIN_Ptkin15bG0160800 [XVF81507.1]; PTKIN_Ptkin16aG0053800 (fragment) [XVF82497.1]; PTKIN_Ptkin16aG0052900 (fragment) [XVF82489.1]; PTKIN_Ptkin18bG0043300 (fragment) [XVF86475.1]; PTKIN_Ptkin09bG0016300 (fragment) [XVF62542.1]
GH29 (2): PTKIN_Ptkin05aG0146800 [XVF54004.1]; PTKIN_Ptkin03bG0013300 [XVF46257.1]
GH31 (9): PTKIN_Ptkin13bG0157000 [XVF75038.1]; PTKIN_Ptkin08bG0100700 [XVF61082.1]; PTKIN_Ptkin06aG0107500 [XVF56294.1]; PTKIN_Ptkin13bG0157300 [XVF75041.1]; PTKIN_Ptkin13bG0157100 (fragment) [XVF75039.1]; PTKIN_Ptkin19aG0007800 [XVF87925.1]; PTKIN_Ptkin02bG0009400 [XVF43046.1]; PTKIN_Ptkin13bG0157200 [XVF75040.1]; PTKIN_Ptkin07bG0098900 [XVF58846.1]
GH32 (17): PTKIN_Ptkin01aG0401300 [XVF42882.1]; PTKIN_Ptkin19aG0101800 [XVF89077.1]; PTKIN_Ptkin19aG0101900 [XVF89078.1]; PTKIN_Ptkin13bG0107900 [XVF74405.1]; PTKIN_Ptkin05aG0223900 [XVF54978.1]; PTKIN_Ptkin01aG0310000 [XVF41804.1]; PTKIN_Ptkin13bG0245300 [XVF76174.1]; PTKIN_Ptkin07bG0100900 (fragment) [XVF58871.1]; PTKIN_Ptkin18bG0072400 [XVF86810.1]; PTKIN_Ptkin05aG0036800 [XVF52666.1]; PTKIN_Ptkin04bG0004600 (fragment) [XVF49349.1]; PTKIN_Ptkin06aG0062500 [XVF55756.1]; PTKIN_Ptkin04bG0204100 [XVF51682.1]; PTKIN_Ptkin13bG0245500 (fragment) [XVF76176.1]; PTKIN_Ptkin01aG0309900 [XVF41803.1]; PTKIN_Ptkin06aG0062600 (fragment) [XVF55757.1]; PTKIN_Ptkin07bG0100800 (fragment) [XVF58870.1]
GH32+GH32 (1): PTKIN_Ptkin03bG0209300 [XVF48680.1]
GH33 (2): PTKIN_Ptkin03bG0136200 [XVF47753.1]; PTKIN_Ptkin19aG0018100 [XVF88050.1]
GH35 (30): PTKIN_Ptkin08bG0192000 [XVF62123.1]; PTKIN_Ptkin07bG0297700 [XVF59710.1]; PTKIN_Ptkin10aG0161700 [XVF67927.1]; PTKIN_Ptkin08bG0100900 (fragment) [XVF61084.1]; PTKIN_Ptkin08bG0101000 [XVF61085.1]; PTKIN_Ptkin13bG0012900 (fragment) [XVF73826.1]; PTKIN_Ptkin13bG0107600 [XVF74400.1]; PTKIN_Ptkin05aG0003900 [XVF52249.1]; PTKIN_Ptkin18bG0072200 [XVF86808.1]; PTKIN_Ptkin01aG0023100 [XVF39293.1]; PTKIN_Ptkin13bG0108600 [XVF74413.1]; PTKIN_Ptkin03bG0234800 [XVF49013.1]; PTKIN_Ptkin19aG0076800 [XVF88753.1]; PTKIN_Ptkin03bG0234700 [XVF49012.1]; PTKIN_Ptkin03bG0086400 [XVF47153.1]; PTKIN_Ptkin09bG0234500 [XVF65275.1]; PTKIN_Ptkin19aG0090600 (fragment) [XVF88931.1]; PTKIN_Ptkin03bG0234600 [XVF49011.1]; PTKIN_Ptkin15bG0116900 (fragment) [XVF80952.1]; PTKIN_Ptkin09bG0114700 [XVF63778.1]; PTKIN_Ptkin02bG0214000 [XVF45535.1]; PTKIN_Ptkin18bG0130500 [XVF87564.1]; PTKIN_Ptkin09bG0081900 (fragment) [XVF63364.1]; PTKIN_Ptkin19aG0090300 [XVF88928.1]; PTKIN_Ptkin10aG0148700 [XVF67768.1]; PTKIN_Ptkin19aG0090900 [XVF88934.1]; PTKIN_Ptkin19aG0091000 [XVF88935.1]; PTKIN_Ptkin13bG0012800 (fragment) [XVF73825.1]; PTKIN_Ptkin08bG0101200 [XVF61087.1]; PTKIN_Ptkin01aG0023000 [XVF39292.1]
GH35+GH35 (1): PTKIN_Ptkin03bG0221900 [XVF48855.1]
GH36 (15): PTKIN_Ptkin13bG0163500 [XVF75136.1]; PTKIN_Ptkin04bG0033700 [XVF49693.1]; PTKIN_Ptkin07bG0028800 [XVF58020.1]; PTKIN_Ptkin14bG0001700 [XVF76958.1]; PTKIN_Ptkin04bG0091300 [XVF50363.1]; PTKIN_Ptkin06aG0063800 (fragment) [XVF55768.1]; PTKIN_Ptkin01aG0153600 (fragment) [XVF40895.1]; PTKIN_Ptkin04bG0038100 [XVF49742.1]; PTKIN_Ptkin04bG0038200 [XVF49743.1]; PTKIN_Ptkin03bG0159000 [XVF48046.1]; PTKIN_Ptkin06aG0092000 [XVF56127.1]; PTKIN_Ptkin12aG0146800 [XVF72766.1]; PTKIN_Ptkin14bG0001800 [XVF76959.1]; PTKIN_Ptkin13bG0216000 [XVF75798.1]; PTKIN_Ptkin08bG0029300 [XVF60245.1]
GH37 (2): PTKIN_Ptkin05aG0075200 [XVF53127.1]; PTKIN_Ptkin04bG0170200 [XVF51257.1]
GH38 (6): PTKIN_Ptkin07bG0304500 [XVF59795.1]; PTKIN_Ptkin07bG0002600 [XVF57694.1]; PTKIN_Ptkin08bG0043600 [XVF60409.1]; PTKIN_Ptkin05aG0209000 [XVF54775.1]; PTKIN_Ptkin07bG0002700 [XVF57696.1]; PTKIN_Ptkin07bG0040600 (fragment) [XVF58156.1]
GH43 (2): PTKIN_Ptkin08bG0123400 [XVF61356.1]; PTKIN_Ptkin07bG0261600 [XVF59264.1]
GH47 (5): PTKIN_Ptkin18bG0021700 [XVF86203.1]; PTKIN_Ptkin01aG0087800 [XVF40146.1]; PTKIN_Ptkin04bG0082600 [XVF50267.1]; PTKIN_Ptkin10aG0047500 [XVF66567.1]; PTKIN_Ptkin03bG0123700 [XVF47608.1]
GH51 (1): PTKIN_Ptkin06aG0112100 [XVF56342.1]
GH63 (1): PTKIN_Ptkin02bG0064500 [XVF43737.1]
GH77 (1): PTKIN_Ptkin08bG0156000 [XVF61754.1]
GH79 (24): PTKIN_Ptkin19aG0037100 (fragment) [XVF88277.1]; PTKIN_Ptkin16aG0099800 [XVF83029.1]; PTKIN_Ptkin02bG0013000 [XVF43099.1]; PTKIN_Ptkin02bG0012900 [XVF43098.1]; PTKIN_Ptkin02bG0010600 [XVF43060.1]; PTKIN_Ptkin02bG0066300 (fragment) [XVF43763.1]; PTKIN_Ptkin02bG0020700 (fragment) [XVF43192.1]; PTKIN_Ptkin19aG0123300 [XVF89351.1]; PTKIN_Ptkin08bG0032900 (fragment) [XVF60283.1]; PTKIN_Ptkin13bG0193600 (fragment) [XVF75513.1]; PTKIN_Ptkin17bG0009900 (fragment) [XVF84240.1]; PTKIN_Ptkin03bG0155600 [XVF48007.1]; PTKIN_Ptkin08bG0033000 (fragment) [XVF60284.1]; PTKIN_Ptkin17bG0150700 [XVF85848.1]; PTKIN_Ptkin19aG0037000 [XVF88274.1]; PTKIN_Ptkin04bG0063000 [XVF50035.1]; PTKIN_Ptkin08bG0033100 (fragment) [XVF60285.1]; PTKIN_Ptkin02bG0021300 [XVF43198.1]; PTKIN_Ptkin02bG0012800 [XVF43097.1]; PTKIN_Ptkin05aG0176600 [XVF54379.1]; PTKIN_Ptkin02bG0066400 (fragment) [XVF43764.1]; PTKIN_Ptkin16aG0060900 (fragment) [XVF82576.1]; PTKIN_Ptkin17bG0010000 (fragment) [XVF84241.1]; PTKIN_Ptkin02bG0011000 (fragment) [XVF43067.1]
GH81 (3): PTKIN_Ptkin03bG0052900 (fragment) [XVF46745.1]; PTKIN_Ptkin03bG0053000 (fragment) [XVF46746.1]; PTKIN_Ptkin12aG0004500 [XVF71062.1]
GH85 (1): PTKIN_Ptkin16aG0545000 [XVF84068.1]
GH89 (2): PTKIN_Ptkin05aG0160700 (fragment) [XVF54187.1]; PTKIN_Ptkin12aG0216000 [XVF73608.1]
GH95 (3): PTKIN_Ptkin02bG0173300 [XVF45036.1]; PTKIN_Ptkin02bG0173400 [XVF45039.1]; PTKIN_Ptkin10aG0125700 [XVF67495.1]
GH100 (10): PTKIN_Ptkin02bG0208600 [XVF45462.1]; PTKIN_Ptkin09bG0076900 [XVF63300.1]; PTKIN_Ptkin15bG0056200 [XVF80251.1]; PTKIN_Ptkin06aG0218600 [XVF57602.1]; PTKIN_Ptkin11bG0055800 [XVF69127.1]; PTKIN_Ptkin13bG0209000 [XVF75714.1]; PTKIN_Ptkin13bG0018600 [XVF73908.1]; PTKIN_Ptkin10aG0156300 [XVF67866.1]; PTKIN_Ptkin09bG0004400 [XVF62398.1]; PTKIN_Ptkin01aG0304800 [XVF41745.1]
GH116 (5): PTKIN_Ptkin10aG0193300 [XVF68291.1]; PTKIN_Ptkin02bG0249400 [XVF45957.1]; PTKIN_Ptkin17bG0055400 [XVF84662.1]; PTKIN_Ptkin09bG0085600 [XVF63415.1]; PTKIN_Ptkin09bG0221500 [XVF65121.1]
GH123 (1): PTKIN_Ptkin09bG0123600 [XVF63899.1]
GH146 (3): PTKIN_Ptkin08bG0079200 [XVF60825.1]; PTKIN_Ptkin03bG0108000 [XVF47424.1]; PTKIN_Ptkin11bG0101100 [XVF69679.1]
GH152 (40): PTKIN_Ptkin10aG0162100 (fragment) [XVF67931.1]; PTKIN_Ptkin13bG0259000 [XVF76344.1]; PTKIN_Ptkin09bG0249100 [XVF65438.1]; PTKIN_Ptkin10aG0159500 [XVF67903.1]; PTKIN_Ptkin08bG0197600 [XVF62194.1]; PTKIN_Ptkin05aG0051600 [XVF52849.1]; PTKIN_Ptkin01aG0379300 [XVF42626.1]; PTKIN_Ptkin02bG0212000 [XVF45506.1]; PTKIN_Ptkin05aG0051700 [XVF52850.1]; PTKIN_Ptkin10aG0162000 (fragment) [XVF67930.1]; PTKIN_Ptkin08bG0197500 [XVF62193.1]; PTKIN_Ptkin13bG0259200 [XVF76346.1]; PTKIN_Ptkin13bG0284900 [XVF76664.1]; PTKIN_Ptkin09bG0105700 [XVF63677.1]; PTKIN_Ptkin06aG0021700 [XVF55245.1]; PTKIN_Ptkin07bG0303900 [XVF59784.1]; PTKIN_Ptkin05aG0051300 [XVF52846.1]; PTKIN_Ptkin04bG0102800 [XVF50460.1]; PTKIN_Ptkin01aG0031600 [XVF39398.1]; PTKIN_Ptkin11bG0025200 [XVF68732.1]; PTKIN_Ptkin09bG0183000 [XVF64623.1]; PTKIN_Ptkin02bG0230900 [XVF45744.1]; PTKIN_Ptkin05aG0051900 [XVF52852.1]; PTKIN_Ptkin01aG0379800 (fragment) [XVF42631.1]; PTKIN_Ptkin13bG0002700 [XVF73688.1]; PTKIN_Ptkin09bG0105400 [XVF63675.1]; PTKIN_Ptkin05aG0051400 [XVF52847.1]; PTKIN_Ptkin07bG0042900 [XVF58183.1]; PTKIN_Ptkin02bG0212100 [XVF45507.1]; PTKIN_Ptkin01aG0379600 [XVF42629.1]; PTKIN_Ptkin16aG0514600 [XVF83722.1]; PTKIN_Ptkin13bG0259100 [XVF76345.1]; PTKIN_Ptkin17bG0051900 [XVF84620.1]; PTKIN_Ptkin09bG0125300 (fragment) [XVF63923.1]; PTKIN_Ptkin07bG0303800 [XVF59783.1]; PTKIN_Ptkin05aG0051800 [XVF52851.1]; PTKIN_Ptkin13bG0259400 [XVF76348.1]; PTKIN_Ptkin13bG0259700 [XVF76351.1]; PTKIN_Ptkin09bG0232300 [XVF65251.1]; PTKIN_Ptkin13bG0259500 [XVF76349.1]
GH188 (1): PTKIN_Ptkin04bG0211200 [XVF51769.1]
GHnc (2): PTKIN_Ptkin12aG0169900 [XVF73044.1]; PTKIN_Ptkin02bG0017700 [XVF43154.1]
GHnc+GHnc (1): PTKIN_Ptkin19aG0007000 [XVF87918.1]
GT1 (329): PTKIN_Ptkin03bG0007800 [XVF46194.1]; PTKIN_Ptkin14bG0153500 (fragment) [XVF78664.1]; PTKIN_Ptkin14bG0154000 (fragment) [XVF78669.1]; PTKIN_Ptkin07bG0065100 [XVF58417.1]; PTKIN_Ptkin13bG0290100 [XVF76730.1]; PTKIN_Ptkin02bG0178800 (fragment) [XVF45100.1]; PTKIN_Ptkin01aG0069000 [XVF39886.1]; PTKIN_Ptkin04bG0212100 [XVF51780.1]; PTKIN_Ptkin16aG0525000 [XVF83832.1]; PTKIN_Ptkin16aG0524900 (fragment) [XVF83831.1]; PTKIN_Ptkin04bG0060900 (fragment) [XVF50007.1]; PTKIN_Ptkin08bG0142600 [XVF61594.1]; PTKIN_Ptkin18bG0100200 (fragment) [XVF87203.1]; PTKIN_Ptkin03bG0051000 (fragment) [XVF46722.1]; PTKIN_Ptkin02bG0029300 [XVF43302.1]; PTKIN_Ptkin03bG0051700 [XVF46729.1]; PTKIN_Ptkin17bG0009500 [XVF84235.1]; PTKIN_Ptkin12aG0011100 (fragment) [XVF71130.1]; PTKIN_Ptkin13bG0290000 (fragment) [XVF76729.1]; PTKIN_Ptkin19aG0081100 (fragment) [XVF88806.1]; PTKIN_Ptkin02bG0029200 (fragment) [XVF43301.1]; PTKIN_Ptkin15bG0044800 [XVF80116.1]; PTKIN_Ptkin07bG0065400 (fragment) [XVF58420.1]; PTKIN_Ptkin08bG0178900 [XVF61976.1]; PTKIN_Ptkin02bG0178200 (fragment) [XVF45093.1]; PTKIN_Ptkin06aG0097200 (fragment) [XVF56180.1]; PTKIN_Ptkin10aG0128900 [XVF67534.1]; PTKIN_Ptkin08bG0180500 (fragment) [XVF61992.1]; PTKIN_Ptkin17bG0033900 [XVF84399.1]; PTKIN_Ptkin10aG0129300 (fragment) [XVF67538.1]; PTKIN_Ptkin08bG0144500 (fragment) [XVF61612.1]; PTKIN_Ptkin01aG0111100 [XVF40405.1]; PTKIN_Ptkin13bG0210300 (fragment) [XVF75730.1]; PTKIN_Ptkin01aG0348700 [XVF42284.1]; PTKIN_Ptkin13bG0210200 (fragment) [XVF75729.1]; PTKIN_Ptkin15bG0168800 [XVF81609.1]; PTKIN_Ptkin03bG0108700 [XVF47437.1]; PTKIN_Ptkin01aG0110700 (fragment) [XVF40401.1]; PTKIN_Ptkin09bG0204600 [XVF64912.1]; PTKIN_Ptkin02bG0178100 (fragment) [XVF45092.1]; PTKIN_Ptkin17bG0034200 [XVF84402.1]; PTKIN_Ptkin13bG0289900 (fragment) [XVF76728.1]; PTKIN_Ptkin03bG0007600 [XVF46192.1]; PTKIN_Ptkin06aG0128500 [XVF56530.1]; PTKIN_Ptkin08bG0179200 [XVF61979.1]; PTKIN_Ptkin12aG0009200 [XVF71112.1]; PTKIN_Ptkin03bG0051300 (fragment) [XVF46725.1]; PTKIN_Ptkin11bG0036600 [XVF68878.1]; PTKIN_Ptkin08bG0179700 (fragment) [XVF61984.1]; PTKIN_Ptkin17bG0034000 [XVF84400.1]; PTKIN_Ptkin04bG0052100 [XVF49883.1]; PTKIN_Ptkin17bG0045600 [XVF84545.1]; PTKIN_Ptkin13bG0264600 [XVF76417.1]; PTKIN_Ptkin12aG0009700 (fragment) [XVF71117.1]; PTKIN_Ptkin13bG0289700 [XVF76726.1]; PTKIN_Ptkin01aG0297500 [XVF41656.1]; PTKIN_Ptkin11bG0036200 [XVF68874.1]; PTKIN_Ptkin08bG0063000 [XVF60623.1]; PTKIN_Ptkin15bG0133000 [XVF81143.1]; PTKIN_Ptkin06aG0046200 [XVF55566.1]; PTKIN_Ptkin05aG0067800 [XVF53043.1]; PTKIN_Ptkin03bG0041400 [XVF46609.1]; PTKIN_Ptkin16aG0524800 (fragment) [XVF83830.1]; PTKIN_Ptkin13bG0210500 [XVF75732.1]; PTKIN_Ptkin04bG0052200 [XVF49884.1]; PTKIN_Ptkin08bG0056800 [XVF60550.1]; PTKIN_Ptkin03bG0041900 (fragment) [XVF46614.1]; PTKIN_Ptkin01aG0288800 [XVF41554.1]; PTKIN_Ptkin03bG0050300 (fragment) [XVF46715.1]; PTKIN_Ptkin12aG0012400 [XVF71143.1]; PTKIN_Ptkin08bG0180200 [XVF61989.1]; PTKIN_Ptkin16aG0524500 (fragment) [XVF83827.1]; PTKIN_Ptkin07bG0268400 [XVF59348.1]; PTKIN_Ptkin03bG0042500 [XVF46620.1]; PTKIN_Ptkin11bG0009600 [XVF68524.1]; PTKIN_Ptkin19aG0080400 (fragment) [XVF88799.1]; PTKIN_Ptkin08bG0179400 (fragment) [XVF61981.1]; PTKIN_Ptkin09bG0259800 (fragment) [XVF65579.1]; PTKIN_Ptkin03bG0230200 [XVF48962.1]; PTKIN_Ptkin16aG0524200 [XVF83824.1]; PTKIN_Ptkin05aG0067700 [XVF53042.1]; PTKIN_Ptkin12aG0014400 [XVF71165.1]; PTKIN_Ptkin04bG0140900 (fragment) [XVF50903.1]; PTKIN_Ptkin11bG0004100 [XVF68452.1]; PTKIN_Ptkin04bG0051800 [XVF49881.1]; PTKIN_Ptkin19aG0081200 (fragment) [XVF88807.1]; PTKIN_Ptkin02bG0005200 [XVF43000.1]; PTKIN_Ptkin13bG0258900 [XVF76343.1]; PTKIN_Ptkin06aG0046900 [XVF55573.1]; PTKIN_Ptkin05aG0184900 [XVF54497.1]; PTKIN_Ptkin04bG0060300 [XVF49998.1]; PTKIN_Ptkin11bG0137300 [XVF70125.1]; PTKIN_Ptkin15bG0168600 [XVF81607.1]; PTKIN_Ptkin09bG0286100 [XVF65874.1]; PTKIN_Ptkin10aG0129700 [XVF67542.1]; PTKIN_Ptkin11bG0036300 [XVF68875.1]; PTKIN_Ptkin11bG0004200 [XVF68453.1]; PTKIN_Ptkin19aG0080600 [XVF88801.1]; PTKIN_Ptkin16aG0524300 [XVF83825.1]; PTKIN_Ptkin01aG0006000 [XVF39065.1]; PTKIN_Ptkin10aG0129600 (fragment) [XVF67541.1]; PTKIN_Ptkin12aG0008900 [XVF71109.1]; PTKIN_Ptkin15bG0044400 [XVF80112.1]; PTKIN_Ptkin15bG0169200 (fragment) [XVF81613.1]; PTKIN_Ptkin10aG0128800 [XVF67533.1]; PTKIN_Ptkin02bG0152500 [XVF44792.1]; PTKIN_Ptkin08bG0179800 (fragment) [XVF61985.1]; PTKIN_Ptkin08bG0158300 [XVF61785.1]; PTKIN_Ptkin08bG0179300 [XVF61980.1]; PTKIN_Ptkin12aG0011200 (fragment) [XVF71131.1]; PTKIN_Ptkin12aG0008700 [XVF71107.1]; PTKIN_Ptkin04bG0140800 [XVF50902.1]; PTKIN_Ptkin04bG0060700 [XVF50004.1]; PTKIN_Ptkin10aG0102400 (fragment) [XVF67218.1]; PTKIN_Ptkin16aG0523600 [XVF83817.1]; PTKIN_Ptkin12aG0010900 (fragment) [XVF71128.1]; PTKIN_Ptkin02bG0178000 [XVF45091.1]; PTKIN_Ptkin14bG0154100 [XVF78670.1]; PTKIN_Ptkin01aG0042500 [XVF39539.1]; PTKIN_Ptkin07bG0287000 [XVF59577.1]; PTKIN_Ptkin09bG0286200 [XVF65875.1]; PTKIN_Ptkin04bG0237700 [XVF52098.1]; PTKIN_Ptkin03bG0041600 [XVF46611.1]; PTKIN_Ptkin03bG0051100 (fragment) [XVF46723.1]; PTKIN_Ptkin03bG0042600 [XVF46621.1]; PTKIN_Ptkin04bG0082900 [XVF50271.1]; PTKIN_Ptkin02bG0177800 (fragment) [XVF45089.1]; PTKIN_Ptkin12aG0011600 (fragment) [XVF71135.1]; PTKIN_Ptkin12aG0010600 (fragment) [XVF71125.1]; PTKIN_Ptkin17bG0151200 [XVF85854.1]; PTKIN_Ptkin01aG0091500 (fragment) [XVF40189.1]; PTKIN_Ptkin04bG0060100 (fragment) [XVF49996.1]; PTKIN_Ptkin02bG0091800 (fragment) [XVF44082.1]; PTKIN_Ptkin11bG0036100 [XVF68871.1]; PTKIN_Ptkin01aG0348800 [XVF42285.1]; PTKIN_Ptkin03bG0049800 (fragment) [XVF46710.1]; PTKIN_Ptkin01aG0042300 [XVF39538.1]; PTKIN_Ptkin04bG0061000 [XVF50008.1]; PTKIN_Ptkin02bG0178900 (fragment) [XVF45101.1]; PTKIN_Ptkin15bG0052200 [XVF80204.1]; PTKIN_Ptkin03bG0007100 [XVF46187.1]; PTKIN_Ptkin04bG0238300 [XVF52105.1]; PTKIN_Ptkin03bG0051200 (fragment) [XVF46724.1]; PTKIN_Ptkin15bG0169100 (fragment) [XVF81612.1]; PTKIN_Ptkin01aG0288900 [XVF41555.1]; PTKIN_Ptkin09bG0079600 [XVF63335.1]; PTKIN_Ptkin09bG0285800 [XVF65869.1]; PTKIN_Ptkin14bG0152600 [XVF78655.1]; PTKIN_Ptkin05aG0185000 (fragment) [XVF54498.1]; PTKIN_Ptkin12aG0012000 [XVF71139.1]